Cell wall organisation > cellulose > cellulose synthase complex (CSC) > secondary cell wall CSC > regulatory protein (TED)
Citrus clementina, MapMan bin assignment (PLAZA 5.0)

Identifier: 21.1.1.5.1
Parent bin: Cell wall organisation > cellulose > cellulose synthase complex (CSC) > secondary cell wall CSC

Genes assigned to this bin (1):
- LOC18042093 (vegetative cell wall protein gp1)
